Galactose metabolism in Mycobacterium fragae

Class: Carbohydrate metabolism. Proteins placed by automatic annotation (unreviewed entries).

Member: galactokinase (EC 2.7.1.6). Genes: galK (AWC06_15805, A0A1X1US33)
  alpha-D-galactose + ATP = alpha-D-galactose 1-phosphate + ADP + H(+) [RHEA:13553]
Member: UDP-glucose--hexose-1-phosphate uridylyltransferase (EC 2.7.7.12). Genes: AWC06_15810 (A0A1X1USF2)
  alpha-D-galactose 1-phosphate + UDP-alpha-D-glucose = alpha-D-glucose 1-phosphate + UDP-alpha-D-galactose [RHEA:13989]
